A KEGG organism pathway
Organism: Ephemeroptericola cinctiostellae (Prokaryotes > Bacteria > Betaproteobacteria > Ephemeroptericola)
Projected from a reference pathway through KEGG orthologs, so not all of it need apply to this organism.

Reaction sequence 1 (genes listed for only part of it):
(1) L-Glutamate => 4-Aminobutanoate. Reaction R00261. No gene is listed for this step.
(2) 4-Aminobutanoate <=> Succinate semialdehyde. 4-Aminobutanoate + 2-Oxoglutarate <=> Succinate semialdehyde + L-Glutamate (R01648, EC 2.6.1.19). Catalysed by 4-aminobutyrate aminotransferase: puuE (DTO96_101392).
(3) Succinate semialdehyde => Succinate. Succinate semialdehyde + NAD+ + H2O <=> Succinate + NADH + H+ (R00713, EC 1.2.1.16). Catalysed by succinate-semialdehyde dehydrogenase / glutarate-semialdehyde dehydrogenase: davD (DTO96_101391), araE (DTO96_101740). Alternatively: Succinate semialdehyde + NADP+ + H2O <=> Succinate + NADPH + H+ (R00714, EC 1.2.1.16, 1.2.1.79). Catalysed by succinate-semialdehyde dehydrogenase / glutarate-semialdehyde dehydrogenase: davD, araE.

Further reactions:
L-Glutamate <=> Ammonia + 2-Oxoglutarate. L-Glutamate + NADP+ + H2O <=> 2-Oxoglutarate + Ammonia + NADPH + H+ (R00248, EC 1.4.1.13, 1.4.1.4). Catalysed by glutamate dehydrogenase (NADP+): gdhA (DTO96_100841); glutamate synthase (NADPH) large chain: gltB (DTO96_100235); glutamate synthase (NADPH) small chain: gltD (DTO96_100234).
L-Glutamine + 2-Oxoglutarate => L-Glutamate. 2 L-Glutamate + NADP+ <=> L-Glutamine + 2-Oxoglutarate + NADPH + H+ (R00114, EC 1.4.1.13). Catalysed by glutamate synthase (NADPH) large chain: gltB; glutamate synthase (NADPH) small chain: gltD.
L-Glutamate => L-Glutamine. ATP + L-Glutamate + Ammonia <=> ADP + Orthophosphate + L-Glutamine (R00253, EC 6.3.1.2). Catalysed by glutamine synthetase: ipuC (DTO96_100153), puuA (DTO96_100790), DTO96_101712.
L-Glutamine => Ammonia + L-Glutamate. L-Glutamine + H2O <=> L-Glutamate + Ammonia (R00256, EC 3.5.1.2, 3.5.1.38, 6.3.5.5). Catalysed by glutaminase: glsA (DTO96_100385); carbamoyl-phosphate synthase large subunit: carB (DTO96_101251); carbamoyl-phosphate synthase small subunit: carA_2 (DTO96_101248); glutamin-(asparagin-)ase: ansB_2 (DTO96_101665).
L-Glutamine => Carbamoyl phosphate. 2 ATP + L-Glutamine + HCO3- + H2O <=> 2 ADP + Orthophosphate + L-Glutamate + Carbamoyl phosphate (R00575, EC 6.3.5.5). Catalysed by carbamoyl-phosphate synthase large subunit: carB; carbamoyl-phosphate synthase small subunit: carA_2.
L-Glutamine => D-Glucosamine 6-phosphate. L-Glutamine + D-Fructose 6-phosphate <=> L-Glutamate + D-Glucosamine 6-phosphate (R00768, EC 2.6.1.16). Catalysed by glutamine---fructose-6-phosphate transaminase (isomerizing): glmS_1 (DTO96_100093), glmS_2 (DTO96_101254).
L-Glutamine => 5-Phosphoribosylamine. 5-Phosphoribosylamine + Diphosphate + L-Glutamate <=> L-Glutamine + 5-Phospho-alpha-D-ribose 1-diphosphate + H2O (R01072, EC 2.4.2.14). Catalysed by amidophosphoribosyltransferase: purF (DTO96_101667).
(S)-1-Pyrroline-5-carboxylate <=> L-Glutamate. (S)-1-Pyrroline-5-carboxylate + NAD+ + 2 H2O <=> L-Glutamate + NADH + H+ (R00707, EC 1.2.1.88). Catalysed by RHH-type transcriptional regulator, proline utilization regulon repressor / proline dehydrogenase / delta 1-pyrroline-5-carboxylate dehydrogenase: putA (DTO96_102242).
(S)-1-Pyrroline-5-carboxylate <=> L-Glutamate. (S)-1-Pyrroline-5-carboxylate + NADP+ + 2 H2O <=> L-Glutamate + NADPH + H+ (R00708, EC 1.2.1.88). Catalysed by RHH-type transcriptional regulator, proline utilization regulon repressor / proline dehydrogenase / delta 1-pyrroline-5-carboxylate dehydrogenase: putA.
L-Alanine <=> Pyruvate. L-Alanine + 2-Oxoglutarate <=> Pyruvate + L-Glutamate (R00258, EC 2.6.1.2). Catalysed by alanine-synthesizing transaminase: alaA (DTO96_101845).
L-Aspartate => Oxaloacetate. L-Aspartate + H2O + Oxygen <=> Oxaloacetate + Ammonia + Hydrogen peroxide (R00357, EC 1.4.3.16). Catalysed by L-aspartate oxidase: nadB_1 (DTO96_101832), nadB_2 (DTO96_102464).
L-Asparagine => L-Aspartate. L-Asparagine + H2O <=> L-Aspartate + Ammonia (R00485, EC 3.5.1.1, 3.5.1.38). Catalysed by L-asparaginase: ansB_1 (DTO96_100405); glutamin-(asparagin-)ase: ansB_2.
L-Aspartate => Fumarate. L-Aspartate <=> Fumarate + Ammonia (R00490, EC 4.3.1.1). Catalysed by aspartate ammonia-lyase: aspA (DTO96_100597).
L-Aspartate <=> D-Aspartate (R00491, EC 5.1.1.13). Catalysed by aspartate racemase: DTO96_102284.
L-Aspartate => N6-(1,2-Dicarboxyethyl)-AMP. GTP + IMP + L-Aspartate <=> GDP + Orthophosphate + N6-(1,2-Dicarboxyethyl)-AMP (R01135, EC 6.3.4.4). Catalysed by adenylosuccinate synthase: purA (DTO96_101082).
N6-(1,2-Dicarboxyethyl)-AMP => Fumarate. N6-(1,2-Dicarboxyethyl)-AMP <=> Fumarate + AMP (R01083, EC 4.3.2.2). Catalysed by adenylosuccinate lyase: purB (DTO96_101911).
L-Aspartate => N-Carbamoyl-L-aspartate. Carbamoyl phosphate + L-Aspartate <=> Orthophosphate + N-Carbamoyl-L-aspartate (R01397, EC 2.1.3.2). Catalysed by aspartate carbamoyltransferase catalytic subunit: pyrB (DTO96_100163).
L-Aspartate => N-(L-Arginino)succinate. ATP + L-Citrulline + L-Aspartate <=> AMP + Diphosphate + N-(L-Arginino)succinate (R01954, EC 6.3.4.5). Catalysed by argininosuccinate synthase: argG (DTO96_101816).
N-(L-Arginino)succinate => Fumarate. N-(L-Arginino)succinate <=> Fumarate + L-Arginine (R01086, EC 4.3.2.1). Catalysed by argininosuccinate lyase: argH (DTO96_101004).

Name of this pathway: Alanine, aspartate and glutamate metabolism - Ephemeroptericola cinctiostellae
KEGG pathway hyf00250
Class: Metabolism > Amino acid metabolism
